# Chloroalkane and chloroalkene degradation - Streptantibioticus cattleyicolor NRRL 8057 = DSM 46488
KEGG pathway scy00625
Organism: Streptantibioticus cattleyicolor NRRL 8057 = DSM 46488 (Prokaryotes > Bacteria > Actinomycetota > Streptantibioticus)
The steps and any description are KEGG's general ones. This genome's genes are matched to them by orthology.
Class: Metabolism > Xenobiotics biodegradation and metabolism

Reactions:
- Formaldehyde => Formate. Formaldehyde + NAD+ + H2O <=> Formate + NADH + H+ (R00604, EC 1.2.1.46). Catalysed by glutathione-independent formaldehyde dehydrogenase: SCATT_02780.
- Chloroacetaldehyde => Chloroacetic acid. Chloroacetaldehyde + NAD+ + H2O <=> Chloroacetic acid + NADH + H+ (R05286, EC 1.2.1.3). Catalysed by aldehyde dehydrogenase (NAD+): SCATT_09150, SCATT_14190, SCATT_37930, SCATT_54090, SCATT_p02470, SCATT_p10990.
- Chloroacetic acid => Glycolate. Chloroacetic acid + H2O <=> Glycolate + Hydrochloric acid (R05287, EC 3.8.1.3). Catalysed by haloacetate dehalogenase: SCATT_52280, SCATT_p05710.
- trans-3-Chloro-2-propene-1-ol => trans-3-Chloroallyl aldehyde. trans-3-Chloro-2-propene-1-ol + NAD+ <=> trans-3-Chloroallyl aldehyde + NADH + H+ (R05233, EC 1.1.1.1). Catalysed by S-(hydroxymethyl)glutathione dehydrogenase / alcohol dehydrogenase: SCATT_09170, SCATT_13950; alcohol dehydrogenase, propanol-preferring: SCATT_55310.
- trans-3-Chloroallyl aldehyde => trans-3-Chloroacrylic acid. trans-3-Chloroallyl aldehyde + H2O <=> trans-3-Chloroacrylic acid + 2 H+ (R05237, EC 1.2.1.3). Catalysed by aldehyde dehydrogenase (NAD+): SCATT_09150, SCATT_14190, SCATT_37930, SCATT_54090, SCATT_p02470, SCATT_p10990.
- cis-3-Chloro-2-propene-1-ol => cis-3-Chloroallyl aldehyde. cis-3-Chloro-2-propene-1-ol + NAD+ <=> cis-3-Chloroallyl aldehyde + NADH + H+ (R05234, EC 1.1.1.1). Catalysed by S-(hydroxymethyl)glutathione dehydrogenase / alcohol dehydrogenase: SCATT_09170, SCATT_13950; alcohol dehydrogenase, propanol-preferring: SCATT_55310.
- cis-3-Chloroallyl aldehyde => cis-3-Chloroacrylic acid. cis-3-Chloroallyl aldehyde + H2O <=> cis-3-Chloroacrylic acid + 2 H+ (R05238, EC 1.2.1.3). Catalysed by aldehyde dehydrogenase (NAD+): SCATT_09150, SCATT_14190, SCATT_37930, SCATT_54090, SCATT_p02470, SCATT_p10990.

Compounds on the reference map, across all species:
CO2; Acetyl-CoA; Glyoxylate; Formate; Formaldehyde; Acetaldehyde; Glycolate; Oxalate; 3-Oxopropanoate; CO; Ethylene glycol; Acetylene; Dichloromethane; Ethylene; Ethylene oxide; trans-1,3-Dichloropropene; cis-1,3-Dichloropropene; trans-3-Chloro-2-propene-1-ol; cis-3-Chloro-2-propene-1-ol; trans-3-Chloroallyl aldehyde; trans-3-Chloroacrylic acid; cis-3-Chloroacrylic acid; 1,2-Dichloroethane; 2-Chloroethanol; Chloroacetaldehyde; Chloroacetic acid; Tetrachloroethene; Trichloroethene; trans-1,2-Dichloroethene; cis-1,2-Dichloroethene; Vinyl chloride; Trichloroethanol; TCE epoxide; Dichloroacetate; Trichloroacetate; Chloral; cis-3-Chloroallyl aldehyde; 1,1,1-Trichloroethane; 1,1-Dichloroethane; Chloroethane; Chloroethylene oxide; 2-Hydroxyethyl-CoM; 2-Chloro-2-hydroxyethyl-CoM

Related pathways:
- Pyruvate metabolism; Glyoxylate and dicarboxylate metabolism; Methane metabolism
